Organism: Zea mays NC350
Source: MaizeGDB_E2P2_NC350 E2P2 pathway table (computationally predicted pathway/genome database)

Reactions in order:
1. ATP + L-methionine + H2O => S-adenosyl-L-methionine + phosphate + diphosphate (EC 2.5.1.6)
   enzyme: methionine adenosyltransferase, encoded by Zm00036ab134760, Zm00036ab265780, Zm00036ab342410, Zm00036ab350780, Zm00036ab365840, Zm00036ab430030
2. S-adenosyl-L-methionine => H+ + S-methyl-5'-thioadenosine + 1-aminocyclopropane-1-carboxylate (EC 4.4.1.14)
   enzyme: 1-aminocyclopropane-1-carboxylate synthase, encoded by Zm00036ab057750, Zm00036ab075420, Zm00036ab124170, Zm00036ab329540, Zm00036ab389360, Zm00036ab441130
3. H+ + L-ascorbate + 1-aminocyclopropane-1-carboxylate + dioxygen => 2 H2O + ethene + dehydroascorbate + hydrogen cyanide + CO2 (EC 1.14.17.4)
   enzyme: aminocyclopropanecarboxylate oxidase, encoded by Zm00036ab094220, Zm00036ab104060, Zm00036ab152880, Zm00036ab157430, Zm00036ab199000, Zm00036ab206890, Zm00036ab231720, Zm00036ab262530, Zm00036ab286060, Zm00036ab324550, Zm00036ab368340, Zm00036ab416040, Zm00036ab430820, Zm00036ab430840, Zm00036ab430850, Zm00036ab430860, Zm00036ab430930, Zm00036ab444390

Genes (30): Zm00036ab134760, Zm00036ab265780, Zm00036ab342410, Zm00036ab350780, Zm00036ab365840, Zm00036ab430030, Zm00036ab057750, Zm00036ab075420, Zm00036ab124170, Zm00036ab329540, Zm00036ab389360, Zm00036ab441130, Zm00036ab094220, Zm00036ab104060, Zm00036ab152880, Zm00036ab157430, Zm00036ab199000, Zm00036ab206890, Zm00036ab231720, Zm00036ab262530, Zm00036ab286060, Zm00036ab324550, Zm00036ab368340, Zm00036ab416040, Zm00036ab430820, Zm00036ab430840, Zm00036ab430850, Zm00036ab430860, Zm00036ab430930, Zm00036ab444390

The pathway described above is: ethylene biosynthesis I (plants)

Identifier: ETHYL-PWY
Synonyms: ethene biosynthesis from methionine
Pathway class: Ethene Biosynthesis
Evidence in the reference record: experimental
References: PMID 19947911

Summary (from the reference record of this pathway):
General Information: Bacteria, fungi, and plants produce ethylene. In plants, ethylene is an important hormone that regulates plant growth and development. It is well-known as a fruit-ripening hormone and is biologically active in trace amounts. Ethylene also plays a general role as a growth inhibitor in promoting leaf and flower senescence and abscission. In plants, methionine is the only known precursor of ethylene biosynthesis. Ethylene is synthesized from methionine through intermediates S-adenosyl-methionine (SAM) and aminocyclopropane-carboxylate (ACC). Ethylene synthesis can be induced by environmental stress and other plant growth hormones such as auxin. Its production and action can be inhibited by specific ethylene inhibitors such as silver and high concentration of CO2.
